Ribosome 50S subunit in Ferriphaselus amnicola OYT1

Genome GCF_000974685.2 (Betaproteobacteria); 33 of 33 orthologous groups present.

- RplA, Ribosomal protein L1 (COG0081): OYT1_RS02305 (WP_062625519.1, 231 aa)
- RplB, Ribosomal protein L2 (COG0090): OYT1_RS02370 (WP_062625510.1, 275 aa)
- RplC, Ribosomal protein L3 (COG0087): OYT1_RS02355 (WP_062625513.1, 214 aa)
- RplD, Ribosomal protein L4 (COG0088): OYT1_RS02360 (WP_062625512.1, 206 aa)
- RplE, Ribosomal protein L5 (COG0094): OYT1_RS02415 (WP_062625501.1, 179 aa)
- RplF, Ribosomal protein L6P/L9E (COG0097): OYT1_RS02430 (WP_062625498.1, 177 aa)
- RplI, Ribosomal protein L9 (COG0359): OYT1_RS03395 (WP_062625331.1, 149 aa)
- RplJ, Ribosomal protein L10 (COG0244): OYT1_RS02310 (WP_062625877.1, 166 aa)
- RplK, Ribosomal protein L11 (COG0080): OYT1_RS02300 (WP_035384661.1, 143 aa)
- RplL, Ribosomal protein L7/L12 (COG0222): OYT1_RS02315 (WP_062625518.1, 123 aa)
- RplM, Ribosomal protein L13 (COG0102): OYT1_RS04180 (WP_062626896.1, 145 aa)
- RplN, Ribosomal protein L14 (COG0093): OYT1_RS02405 (WP_062625503.1, 122 aa)
- RplO, Ribosomal protein L15 (COG0200): OYT1_RS02450 (WP_062625496.1, 144 aa)
- RplP, Ribosomal protein L16/L10AE (COG0197): OYT1_RS02390 (WP_062625506.1, 138 aa)
- RplQ, Ribosomal protein L17 (COG0203): OYT1_RS02490 (WP_062625490.1, 130 aa)
- RplR, Ribosomal protein L18 (COG0256): OYT1_RS02435 (WP_062625497.1, 118 aa)
- RplS, Ribosomal protein L19 (COG0335): OYT1_RS03635 (WP_062625286.1, 121 aa)
- RplT, Ribosomal protein L20 (COG0292): OYT1_RS08275 (WP_035384892.1, 119 aa)
- RplU, Ribosomal protein L21 (COG0261): OYT1_RS08500 (WP_062625953.1, 103 aa)
- RplV, Ribosomal protein L22 (COG0091): OYT1_RS02380 (WP_084611883.1, 109 aa)
- RplW, Ribosomal protein L23 (COG0089): OYT1_RS02365 (WP_062625511.1, 105 aa)
- RplX, Ribosomal protein L24 (COG0198): OYT1_RS02410 (WP_062625502.1, 104 aa)
- RplY, Ribosomal protein L25 (general stress protein Ctc) (COG1825): OYT1_RS05040 (WP_084612058.1, 199 aa)
- RpmA, Ribosomal protein L27 (COG0211): OYT1_RS08495 (WP_062625952.1, 85 aa)
- RpmB, Ribosomal protein L28 (COG0227): OYT1_RS02950 (WP_062625411.1, 78 aa)
- RpmC, Ribosomal protein L29 (COG0255): OYT1_RS02395 (WP_062625505.1, 63 aa)
- RpmD, Ribosomal protein L30/L7E (COG1841): OYT1_RS02445 (WP_035382808.1, 61 aa)
- RpmE, Ribosomal protein L31 (COG0254): OYT1_RS11035 (WP_062626773.1, 73 aa)
- RpmF, Ribosomal protein L32 (COG0333): OYT1_RS08785 (WP_062626003.1, 59 aa)
- RpmG, Ribosomal protein L33 (COG0267): OYT1_RS02955 (WP_035382890.1, 55 aa)
- RpmH, Ribosomal protein L34 (COG0230): OYT1_RS00510 (WP_035383880.1, 44 aa)
- RpmI, Ribosomal protein L35 (COG0291): OYT1_RS08280 (WP_062625911.1, 65 aa)
- RpmJ, Ribosomal protein L36 (COG0257): OYT1_RS02465 (WP_081908715.1, 37 aa)
